Organism: Lotus japonicus
Source: PlantRegMap (part 3 of 5)
Method: promoter scan with the factor's binding motif, no further support

Genes with the motif in their promoter, continued:
Lj0g3v0018519, Lj3g3v0428500, Lj0g3v0128299, Lj3g3v2768270, Lj5g3v1497940, Lj6g3v2193410, Lj2g3v1389040, Lj4g3v2820000, Lj1g3v0318560, Lj3g3v0618230, Lj0g3v0159089, Lj1g3v3705000, Lj6g3v1065850, Lj4g3v0409480, Lj1g3v0411380, Lj1g3v0589810, Lj0g3v0159819, Lj5g3v0483850, Lj6g3v0817950, Lj2g3v0483880, Lj1g3v4763510, Lj2g3v3164060, Lj0g3v0103819, Lj0g3v0057189, Lj5g3v2293650,
Lj1g3v4753160, Lj2g3v3341860, Lj1g3v3441450, Lj0g3v0246379, Lj4g3v0768540, Lj0g3v0215359, Lj0g3v0188179, Lj3g3v2027040, Lj3g3v3236500, Lj1g3v3256690.4, Lj3g3v2246970, Lj2g3v1731300, Lj0g3v0174489, Lj5g3v0265860, Lj6g3v0132840, Lj1g3v3847240, Lj0g3v0003589, Lj5g3v1203320, Lj5g3v1118320, Lj1g3v0811900, Lj1g3v3138970, Lj0g3v0263269, Lj0g3v0068439, Lj0g3v0022909, Lj5g3v0104850,
Lj4g3v0254190, Lj1g3v4697630, Lj1g3v4446970, Lj5g3v0091590, Lj5g3v1097080, Lj3g3v2316570, Lj3g3v2811140, Lj3g3v1834130, Lj1g3v4984100, Lj3g3v2576930, Lj4g3v1720830, Lj4g3v2883330, Lj6g3v1898200, Lj2g3v1277580, Lj4g3v0473820, Lj5g3v1015380, Lj2g3v0088990, Lj2g3v1538410, Lj0g3v0006209, Lj0g3v0024329, Lj3g3v1993830, Lj3g3v0272560, Lj2g3v2172950, Lj0g3v0263649, Lj0g3v0243299,
Lj3g3v0950810, Lj3g3v0129240, Lj3g3v0462270, Lj5g3v0469140, Lj1g3v1357870, Lj5g3v0616360, Lj1g3v4579090, Lj0g3v0199969, Lj2g3v0371590, Lj1g3v1788250, Lj6g3v1372070, Lj5g3v2302470, Lj1g3v1548720, Lj3g3v3557050, Lj0g3v0023449, Lj2g3v2412430, Lj3g3v2315430, Lj0g3v0068249, Lj0g3v0080749, Lj5g3v0186680, Lj4g3v1316300, Lj2g3v1080710, Lj0g3v0200019, Lj1g3v2582400, Lj0g3v0137829,
Lj2g3v2879490, Lj0g3v0080739, Lj5g3v1017010, Lj0g3v0166909, Lj4g3v1089400, Lj0g3v0227969, Lj0g3v0086479, Lj0g3v0140499, Lj0g3v0069909, Lj4g3v0709680, Lj4g3v1539390, Lj6g3v1050160, Lj1g3v5020940, Lj1g3v1914940, Lj1g3v2036540, Lj5g3v1615820, Lj4g3v0486250, Lj3g3v1403860, Lj0g3v0096329, Lj2g3v0636000, Lj2g3v2984880, Lj1g3v4763950, Lj2g3v0620890, Lj2g3v3303490, Lj1g3v3646390,
Lj0g3v0199509, Lj2g3v1079590, Lj1g3v0841440, Lj6g3v0435090, Lj6g3v2274440, Lj0g3v0257839, Lj3g3v2767180, Lj5g3v1867760, Lj0g3v0282239, Lj5g3v0890540, Lj3g3v1981260, Lj5g3v1003320, Lj1g3v4729310, Lj3g3v3337560, Lj4g3v0668000, Lj2g3v2088150, Lj6g3v0815790, Lj4g3v2579320, Lj0g3v0137529, Lj3g3v1015560, Lj0g3v0229489, Lj3g3v2477720, Lj0g3v0231989, Lj1g3v3182250, Lj0g3v0251949,
Lj1g3v4027090, Lj0g3v0016849, Lj0g3v0093239, Lj4g3v2704660, Lj0g3v0252349, Lj3g3v1294590, Lj0g3v0197329, Lj1g3v0526510, Lj3g3v0290330, Lj3g3v1060150, Lj5g3v1927250, Lj5g3v0878200, Lj0g3v0083879, Lj3g3v0462350, Lj6g3v2206900, Lj3g3v0275710, Lj4g3v0879070, Lj6g3v0948300, Lj4g3v1877050, Lj3g3v0462010, Lj1g3v3598290, Lj1g3v3740580, Lj4g3v1097310, Lj3g3v0950670, Lj0g3v0033749,
Lj1g3v3206740, Lj0g3v0107349, Lj2g3v1509420, Lj0g3v0127409, Lj0g3v0077689, Lj1g3v0715570, Lj0g3v0234269, Lj0g3v0272319, Lj0g3v0170019, Lj0g3v0137439, Lj0g3v0141489, Lj6g3v0777260, Lj2g3v1984690, Lj6g3v0925930, Lj0g3v0193909, Lj5g3v0626650, Lj1g3v1182020, Lj0g3v0153899, Lj5g3v0805200, Lj4g3v1597130, Lj0g3v0107559, Lj4g3v0654140, Lj2g3v2970680, Lj6g3v1722680, Lj3g3v1343690,
Lj0g3v0003399, Lj1g3v0318630, Lj0g3v0047409, Lj5g3v0612050, Lj2g3v1389020, Lj0g3v0008669, Lj6g3v0961540, Lj0g3v0054519, Lj1g3v2811610, Lj1g3v4851610, Lj1g3v3329070, Lj5g3v0473730, Lj0g3v0078359, Lj6g3v0727850, Lj0g3v0205369, Lj1g3v0416080, Lj3g3v1049010, Lj0g3v0036609, Lj0g3v0266909, Lj0g3v0196009, Lj0g3v0274119, Lj6g3v1432260, Lj2g3v1988710, Lj4g3v1152980, Lj1g3v4692890,
Lj5g3v0067760, Lj3g3v1517540, Lj4g3v2949970, Lj1g3v3102630, Lj0g3v0283259, Lj1g3v0112910, Lj6g3v1077360, Lj1g3v3116430, Lj2g3v0276590, Lj0g3v0226009, Lj1g3v2535010, Lj1g3v1558960, Lj5g3v2029740, Lj1g3v4808740, Lj0g3v0110879, Lj3g3v1113670, Lj0g3v0127609, Lj0g3v0168169, Lj5g3v1014750, Lj3g3v3085810, Lj3g3v2576950, Lj3g3v3237890, Lj2g3v0764320, Lj3g3v1517530, Lj0g3v0032729,
Lj0g3v0088459, Lj2g3v1196330, Lj0g3v0276519, Lj1g3v3891770, Lj3g3v1010930, Lj1g3v5060680, Lj1g3v1316990, Lj3g3v1128880, Lj4g3v2263930, Lj0g3v0017269, Lj2g3v3209570, Lj5g3v0468090, Lj0g3v0146079, Lj4g3v2215060, Lj0g3v0151639, Lj3g3v1684590, Lj5g3v0659890, Lj1g3v1218980, Lj0g3v0274769, Lj0g3v0257709, Lj0g3v0036129, Lj4g3v0450760, Lj4g3v2973640, Lj0g3v0268549, Lj5g3v0255740,
Lj0g3v0006569, Lj3g3v1393770, Lj0g3v0112999, Lj0g3v0106289, Lj3g3v0139450, Lj5g3v1817280, Lj1g3v3217950, Lj1g3v4931130, Lj3g3v3640330, Lj0g3v0061389, Lj3g3v0028600, Lj1g3v4528750, Lj0g3v0194399, Lj0g3v0188689, Lj4g3v0768490, Lj0g3v0023709, Lj1g3v4955290, Lj3g3v2660950, Lj0g3v0276749, Lj6g3v0830430, Lj0g3v0189839, Lj2g3v1438480, Lj0g3v0283729, Lj4g3v2193560, Lj1g3v3981480,
Lj1g3v0416240, Lj3g3v0488340, Lj3g3v2285490, Lj2g3v0856440, Lj1g3v2035180.4, Lj5g3v1722660, Lj5g3v2167310, Lj1g3v2096040, Lj4g3v1389080, Lj3g3v0429180, Lj5g3v1415280, Lj0g3v0061679, Lj4g3v0669770, Lj1g3v4694390, Lj1g3v3891790, Lj4g3v2765490, Lj1g3v2634030, Lj5g3v2217220, Lj1g3v4776320, Lj0g3v0061629, Lj4g3v0644040, Lj0g3v0096639, Lj6g3v1918220, Lj0g3v0170469, Lj1g3v2626220,
Lj5g3v0875700, Lj6g3v1104940, Lj0g3v0130629, Lj1g3v0841460, Lj4g3v1287330, Lj1g3v3904650, Lj0g3v0076749, Lj0g3v0187609, Lj0g3v0166369, Lj5g3v0409290, Lj0g3v0197849, Lj0g3v0014429, Lj0g3v0002669, Lj4g3v0770910, Lj3g3v0948990, Lj5g3v1014800, Lj3g3v0139440, Lj0g3v0091599, Lj6g3v2275230, Lj1g3v1357920, Lj1g3v1409280, Lj4g3v0513470, Lj3g3v2873620, Lj0g3v0069659, Lj0g3v0213529,
Lj4g3v1682040, Lj0g3v0072069, Lj1g3v2295070, Lj0g3v0235009, Lj6g3v0315110, Lj0g3v0179009, Lj0g3v0275709, Lj6g3v0003410, Lj2g3v2084400, Lj2g3v2414990, Lj4g3v0975550, Lj1g3v1788340, Lj3g3v0129370, Lj1g3v3443860, Lj2g3v0286960, Lj2g3v2002240, Lj0g3v0284639, Lj2g3v0522200, Lj2g3v1203380, Lj1g3v2143310, Lj1g3v3116580, Lj1g3v3597160, Lj2g3v1468200, Lj4g3v2976870, Lj4g3v2691830,
Lj4g3v1330590, Lj3g3v2172650, Lj3g3v0669160, Lj0g3v0017769, Lj5g3v1002000, Lj2g3v3315620, Lj4g3v1813490, Lj1g3v1798520, Lj6g3v1753290, Lj0g3v0126269, Lj0g3v0259689, Lj0g3v0114769, Lj0g3v0138419, Lj0g3v0146539, Lj0g3v0166529, Lj0g3v0228049, Lj3g3v3236730, Lj1g3v0416180, Lj3g3v0527350, Lj0g3v0110629, Lj1g3v0415790, Lj1g3v1276990, Lj0g3v0166469, Lj0g3v0088109, Lj0g3v0242619,
Lj5g3v1913940, Lj3g3v0766100, Lj3g3v1570180, Lj5g3v2013430, Lj0g3v0272019, Lj0g3v0177499, Lj5g3v0705380, Lj5g3v0615650, Lj2g3v1468190, Lj0g3v0033819, Lj5g3v0309040, Lj5g3v2027240, Lj1g3v1798690, Lj5g3v0614330, Lj2g3v0674850, Lj1g3v3529530, Lj3g3v0821470, Lj2g3v1985020, Lj0g3v0141769, Lj2g3v3248950, Lj0g3v0235569, Lj1g3v2942020, Lj0g3v0224469, Lj2g3v3088350, Lj1g3v2581020,
Lj2g3v3339150, Lj2g3v2083380, Lj2g3v1729120, Lj0g3v0278769, Lj6g3v1126360, Lj4g3v0631020, Lj0g3v0056269, Lj0g3v0059799, Lj6g3v1432250, Lj2g3v1659610, Lj0g3v0006889, Lj3g3v2888470, Lj0g3v0120449, Lj2g3v0694710, Lj4g3v0654150, Lj2g3v0635470, Lj6g3v1078480, Lj0g3v0245379, Lj4g3v1314990, Lj0g3v0287659, Lj0g3v0261819, Lj1g3v3690410, Lj0g3v0237109, Lj5g3v1914100, Lj4g3v1152950,
Lj5g3v0068790, Lj0g3v0199959, Lj3g3v1774050, Lj1g3v4690430, Lj4g3v3114330, Lj1g3v3597210, Lj3g3v0397170, Lj0g3v0251849, Lj3g3v2075880, Lj0g3v0090829, Lj0g3v0048309, Lj5g3v1003290, Lj4g3v0450080, Lj5g3v1772510, Lj4g3v1719800, Lj0g3v0128009, Lj0g3v0061459, Lj0g3v0057559, Lj0g3v0002999, Lj0g3v0110869, Lj0g3v0082069, Lj0g3v0150079, Lj2g3v0104760, Lj0g3v0145809, Lj2g3v0658120,
Lj5g3v2243530, Lj0g3v0003629, Lj0g3v0150499, Lj5g3v2288560, Lj0g3v0108289, Lj1g3v0177810, Lj1g3v2125950, Lj0g3v0138179, Lj4g3v0423020, Lj0g3v0225609, Ljmitog3v0000710, Lj4g3v3114800, Lj0g3v0080339, Lj1g3v1991620, Lj0g3v0085249, Lj4g3v3113190, Lj0g3v0236169, Lj3g3v0488430, Lj3g3v0381650, Lj6g3v0497370, Lj0g3v0174519, Lj1g3v1316860, Lj0g3v0255789, Lj1g3v1664440, Lj1g3v2251590,
Lj6g3v0585810, Lj0g3v0275909, Lj0g3v0120919, Lj6g3v1139650, Lj0g3v0135109, Lj4g3v2785730, Lj5g3v1014790, Lj6g3v0353770, Lj4g3v0575220, Lj6g3v1902440, Lj0g3v0092179, Lj2g3v1277470, Lj6g3v1162890, Lj0g3v0082099, Lj4g3v0450670, Lj5g3v1548900, Lj1g3v1387050, Lj1g3v5034480, Lj0g3v0148609, Lj0g3v0250829, Lj2g3v2855950, Lj3g3v0428720, Lj3g3v1729040, Lj0g3v0087729, Lj0g3v0007369,
Lj5g3v1412740, Lj0g3v0070239, Lj3g3v2341040, Lj5g3v1205500, Lj1g3v1147330, Lj5g3v0278030, Lj0g3v0048289, Lj0g3v0042459, Lj2g3v0635310, Lj0g3v0192079, Lj0g3v0155759, Lj2g3v0914150, Lj0g3v0039759, Lj0g3v0246399, Lj0g3v0089399, Lj1g3v4763540, Lj0g3v0212999, Lj3g3v1061410, Lj0g3v0227709, Lj1g3v1091230, Lj1g3v3441340, Lj0g3v0144679, Lj0g3v0193569, Lj1g3v4693230, Lj0g3v0243249,
Lj3g3v3376240, Lj0g3v0216329, Lj5g3v2215050, Lj0g3v0268079, Lj3g3v0462000, Lj0g3v0251999, Lj4g3v2179290, Lj0g3v0159899, Lj0g3v0101289, Lj2g3v1182840, Lj0g3v0232129, Lj2g3v2278550, Lj0g3v0223989, Lj3g3v0462080, Lj0g3v0131479, Lj3g3v0893880, Lj0g3v0240309, Lj2g3v0636650, Lj0g3v0231829, Lj1g3v4690410, Lj4g3v2364140, Lj0g3v0273499, Lj6g3v1382230, Lj3g3v2658830, Lj5g3v1427780,
Lj0g3v0154969, Lj1g3v4695490, Lj0g3v0082599, Lj0g3v0067409, Lj5g3v2013890, Lj0g3v0046949, Lj3g3v3627890, Lj3g3v2737570, Lj2g3v2125580, Lj3g3v1983560, Lj1g3v3381300, Lj1g3v4012970, Lj1g3v1079150, Lj4g3v2603680, Lj4g3v3014750, Lj0g3v0261519, Lj3g3v3527200, Lj6g3v0215820, Lj1g3v0244500, Lj5g3v0691270, Lj0g3v0149119, Lj2g3v2124320.2, Lj3g3v3337640, Lj1g3v3075150, Lj1g3v2110440,
Lj4g3v1881860, Lj1g3v3441510, Lj0g3v0268169, Lj1g3v3328620, Lj3g3v1015470, Lj0g3v0067179, Lj1g3v2315270, Lj5g3v2027180, Lj1g3v0318710, Lj3g3v2286550, Lj4g3v2214830, Lj6g3v0156060, Lj4g3v1062290, Lj0g3v0037069, Lj0g3v0082659, Lj0g3v0022829, Lj0g3v0174119, Lj1g3v3328900, Lj4g3v1316330, Lj1g3v2811620, Lj5g3v0616380, Lj1g3v5020700, Lj1g3v0037790, Lj0g3v0247349, Lj5g3v0998890,
Lj0g3v0240549, Lj0g3v0276319, Lj0g3v0092119, Lj5g3v0405000, Lj5g3v1208430, Lj0g3v0162059, Lj0g3v0229499, Lj5g3v0890620, Lj5g3v0641390, Lj2g3v2001540, Lj0g3v0133779, Lj4g3v1561580, Lj5g3v0197040, Lj4g3v1273700, Lj1g3v2611640, Lj3g3v1441430, Lj5g3v2113370, Lj4g3v0462400, Lj1g3v1380950, Lj4g3v0816840, Lj4g3v2692480, Lj0g3v0082189, Lj0g3v0217299, Lj1g3v4485280, Lj3g3v0797380,
Lj0g3v0180159, Lj1g3v3329300, Lj0g3v0200249, Lj0g3v0258859, Lj0g3v0246309, Lj3g3v1128970, Lj0g3v0003539, Lj0g3v0122269, Lj5g3v0963180, Lj4g3v2267490, Lj4g3v0473230, Lj0g3v0268909, Lj0g3v0284189, Lj3g3v3033270, Lj0g3v0071739, Lj6g3v1690540, Lj0g3v0196469, Lj1g3v2623730, Lj2g3v2974860, Lj2g3v2002490, Lj0g3v0205749, Lj4g3v1259130, Lj0g3v0125009, Lj4g3v0151590, Lj2g3v1468000,
Lj2g3v3338960, Lj2g3v1757130, Lj6g3v2193390, Lj1g3v4804130, Lj4g3v1334900, Lj5g3v2045370, Lj1g3v1932460, Lj3g3v2210370, Lj0g3v0050639, Lj4g3v0633550, Lj4g3v3114540, Lj3g3v0429100, Lj3g3v1517410, Lj0g3v0240279, Lj2g3v3339680, Lj0g3v0010949, Lj3g3v3056710, Lj2g3v0634920, Lj0g3v0208739, Lj2g3v0856600, Lj2g3v0088980, Lj0g3v0253809, Lj1g3v0413590, Lj4g3v1062170, Lj2g3v3413380,
Lj1g3v1008840, Lj1g3v1818800, Lj0g3v0120859, Lj2g3v1014220, Lj0g3v0011309, Lj3g3v0619310, Lj1g3v0052240, Lj0g3v0121619, Lj4g3v2312390, Lj3g3v0950510, Lj5g3v0711170, Lj0g3v0035139, Lj1g3v2625980, Lj4g3v1333540, Lj0g3v0098119, Lj1g3v3975660, Lj1g3v2227470, Lj2g3v0227020, Lj3g3v3541690, Lj2g3v1468130, Lj6g3v0462260, Lj4g3v2963460, Lj1g3v3979380, Lj1g3v1597990, Lj2g3v0205570,
Lj3g3v0718360, Lj1g3v2093260, Lj4g3v1645590, Lj2g3v0914290, Lj0g3v0269879, Lj3g3v2769310, Lj0g3v0195489, Lj0g3v0054589, Lj3g3v1641960, Lj3g3v0420550, Lj3g3v3033180, Lj1g3v1756680, Lj1g3v4059030, Lj2g3v3222860, Lj4g3v3015250, Lj5g3v2060780, Lj2g3v2087850, Lj5g3v2297860, Lj1g3v4538850, Lj5g3v0526390, Lj0g3v0083099, Lj1g3v0605160, Lj0g3v0002419, Lj0g3v0163299, Lj2g3v1002660,
Lj0g3v0104209, Lj3g3v2693060, Lj4g3v1983690, Lj1g3v4763960, Lj0g3v0098139, Lj3g3v3087450, Lj6g3v0524010, Lj1g3v4515910, Lj2g3v0694550, Lj0g3v0155829, Lj4g3v0462680, Lj5g3v1015110, Lj5g3v0614850, Lj6g3v0925840, Lj6g3v0922050, Lj2g3v0704960, Lj6g3v1333190, Lj4g3v0299420, Lj0g3v0114699, Lj0g3v0106259, Lj0g3v0015799, Lj0g3v0193859, Lj3g3v0807690, Lj2g3v2904900, Lj0g3v0176349,
Lj0g3v0206159, Lj4g3v0879120, Lj1g3v0410200, Lj1g3v3384750, Lj2g3v0658160, Lj4g3v2788160, Lj4g3v2775620, Lj2g3v1468520, Lj1g3v4752720, Lj2g3v0914990, Lj0g3v0090769, Lj0g3v0240039, Lj6g3v1900290, Lj3g3v2577210, Lj5g3v1208460, Lj2g3v1402730, Lj5g3v1853080, Lj0g3v0155039, Lj2g3v0179300, Lj1g3v0112850, Lj6g3v2066920, Lj3g3v1407440, Lj0g3v0204149, Lj0g3v0075739, Lj3g3v1297180,
Lj1g3v4752650, Lj6g3v0259740, Lj3g3v2039920, Lj3g3v1571320, Lj0g3v0230889, Lj4g3v1234900, Lj5g3v1605530, Lj0g3v0032359, Lj3g3v2317970, Lj2g3v2879480, Lj3g3v0488320, Lj0g3v0042709, Lj6g3v1690550, Lj3g3v0821520, Lj2g3v0190550, Lj3g3v2317830, Lj2g3v1647740, Lj5g3v0403750, Lj0g3v0010019, Lj0g3v0164579, Lj1g3v4714130, Lj1g3v0651870, Lj0g3v0059789, Lj1g3v3833770, Lj0g3v0132299,
Lj0g3v0083999, Lj0g3v0179289, Lj0g3v0264479, Lj1g3v4668280, Lj5g3v1015080, Lj5g3v2029530, Lj4g3v0654210, Lj0g3v0150329, Lj6g3v1966420, Lj3g3v3527020, Lj6g3v1887930, Lj0g3v0017309, Lj2g3v1024280, Lj2g3v2293710, Lj3g3v1422950, Lj3g3v1832020, Lj1g3v0411400, Lj0g3v0007859, Lj0g3v0225319, Lj0g3v0187939, Lj2g3v1241140, Lj1g3v3556990, Lj4g3v3004140, Lj0g3v0275229, Lj6g3v1201400,
Lj6g3v0819030, Lj3g3v3363080, Lj4g3v1880490, Lj0g3v0244419, Lj0g3v0160719, Lj2g3v0000210, Lj0g3v0192319, Lj1g3v3329940, Lj0g3v0239239, Lj0g3v0164089, Lj3g3v1581610, Lj3g3v2768230, Lj0g3v0127579, Lj5g3v2045140, Lj0g3v0155069, Lj0g3v0003059, Lj4g3v1154350, Lj5g3v1596260, Lj5g3v1003940, Lj0g3v0275669, Lj0g3v0242539, Lj4g3v1983680, Lj5g3v0539680, Lj2g3v2256280, Lj3g3v0275730,
Lj0g3v0095679, Lj3g3v1953320, Lj4g3v1202140, Lj5g3v1426460, Lj0g3v0135849, Lj5g3v1696940, Lj0g3v0073119, Lj0g3v0132419, Lj0g3v0077109, Lj4g3v2214810, Lj0g3v0282959, Lj0g3v0096159, Lj0g3v0067979, Lj1g3v2626270, Lj4g3v1331720, Lj2g3v1828590, Lj6g3v0575010, Lj6g3v1392500, Lj6g3v2081390, Lj2g3v0635870, Lj4g3v2225670, Lj1g3v2659320, Lj0g3v0120219, Lj0g3v0148619, Lj1g3v3835760,
Lj5g3v0659690, Lj3g3v2663140, Lj0g3v0114829, Lj2g3v1815190, Lj1g3v4680350, Lj0g3v0078579, Lj5g3v1692530, Lj4g3v3002410, Lj5g3v1208360, Lj0g3v0209999, Lj1g3v0414780, Lj5g3v0310340, Lj2g3v1549990, Lj1g3v4864270, Lj3g3v2247100, Lj0g3v0008729, Lj2g3v1643290, Lj3g3v0755810, Lj0g3v0181099, Lj2g3v1019670, Lj2g3v3109550, Lj5g3v0962680, Lj4g3v1635300, Lj4g3v2172520, Lj3g3v2850100,
Lj0g3v0167409, Lj5g3v1072610, Lj2g3v3341840, Lj0g3v0216009, Lj4g3v0496670, Lj3g3v3085740, Lj2g3v0146540, Lj0g3v0148249, Lj5g3v2045700, Lj0g3v0125249, Lj2g3v2985960, Lj6g3v0551660, Lj1g3v0725860, Lj5g3v0706640, Lj6g3v0217170, Lj0g3v0247609, Lj4g3v1223850, Lj0g3v0093439, Lj0g3v0098649, Lj0g3v0086999, Lj0g3v0021009, Lj2g3v0604220, Lj0g3v0212369, Lj1g3v0450120, Lj0g3v0236529,
Lj5g3v1097060, Lj1g3v3833960, Lj5g3v0106040, Lj0g3v0085349, Lj0g3v0008739, Lj0g3v0001369, Lj1g3v0054690, Lj4g3v1898860, Lj2g3v0632640, Lj0g3v0014469, Lj4g3v0119950, Lj1g3v4657810, Lj4g3v2172820, Lj4g3v0166220, Lj5g3v1412750, Lj4g3v3020550, Lj1g3v0450100, Lj5g3v1401630, Lj2g3v1252610, Lj1g3v0014470, Lj4g3v2963450, Lj0g3v0002219, Lj6g3v1752960, Lj1g3v3904380, Lj2g3v1196760,
Lj0g3v0190019, Lj5g3v1015500, Lj2g3v1891010, Lj3g3v2515290, Lj2g3v3337340, Lj0g3v0265789, Lj0g3v0103949, Lj2g3v3337450, Lj0g3v0143449, Lj0g3v0257659, Lj0g3v0254109, Lj4g3v3099220, Lj5g3v1849510, Lj0g3v0246269, Lj4g3v1214790, Lj5g3v0616480, Lj3g3v2341050, Lj0g3v0123929, Lj3g3v2900780, Lj3g3v1204580, Lj1g3v3847170, Lj3g3v1407570, Lj0g3v0144849, Lj2g3v1415060, Lj4g3v1108080,
Lj1g3v0052080, Lj2g3v0716040, Lj6g3v1201210, Lj5g3v2046000, Lj3g3v2576960, Lj0g3v0101779, Lj3g3v1983510, Lj3g3v0424150, Lj3g3v0336710, Lj0g3v0156109, Lj4g3v2203590, Lj4g3v0633570, Lj0g3v0151889, Lj4g3v1034380, Lj1g3v4752840, Lj1g3v3964540, Lj3g3v0428690, Lj2g3v0205610, Lj0g3v0200379, Lj4g3v0462540, Lj6g3v2218190, Lj2g3v0287050, Lj3g3v1570170, Lj1g3v4578830, Lj1g3v4593250,
Lj0g3v0199869, Lj0g3v0273109, Lj2g3v0917240, Lj6g3v1269750, Lj0g3v0041349, Lj5g3v0747200, Lj1g3v1899580, Lj0g3v0261219, Lj0g3v0251319, Lj0g3v0288559, Lj2g3v1266120, Lj0g3v0042129, Lj2g3v3107360, Lj1g3v4715180, Lj2g3v2866090, Lj0g3v0175149, Lj1g3v4715200, Lj0g3v0235999, Lj0g3v0040829, Lj6g3v0528410, Lj1g3v2838070, Lj3g3v3026810, Lj1g3v1386430, Lj1g3v4551330, Lj5g3v0769560,
Lj1g3v3441410, Lj0g3v0262849, Lj2g3v2029950, Lj5g3v1015590, Lj3g3v0896950, Lj5g3v1359450, Lj0g3v0217819, Lj2g3v1468180, Lj0g3v0045339, Lj4g3v1746230, Lj0g3v0060599, Lj0g3v0287329, Lj2g3v1002590, Lj0g3v0151819, Lj0g3v0189639, Lj3g3v3752180, Lj5g3v1960140, Lj5g3v2241050, Lj0g3v0082469, Lj4g3v2785700, Lj5g3v2259720, Lj1g3v0244660, Lj0g3v0085059, Lj2g3v0704940, Lj4g3v2524940,
Lj1g3v4579540, Lj4g3v0335830, Lj1g3v1357890, Lj2g3v0743240, Lj1g3v4317490, Lj1g3v4446820, Lj0g3v0019679, Lj1g3v1318350, Lj0g3v0012079, Lj3g3v3056750, Lj0g3v0123689, Lj2g3v0438880, Lj1g3v4721700, Lj0g3v0196529, Lj0g3v0019369, Lj0g3v0284259, Lj0g3v0187629, Lj0g3v0185479, Lj6g3v0777210, Lj0g3v0254299, Lj2g3v2974770, Lj0g3v0008269, Lj0g3v0141779, Lj3g3v0935500, Lj0g3v0264969,
Lj1g3v4551130, Lj6g3v1916010, Lj2g3v1389080, Lj3g3v1729060, Lj1g3v4578530, Lj0g3v0237939, Lj1g3v3580340, Lj4g3v1215080, Lj1g3v2371120, Lj0g3v0055459, Lj5g3v0736790, Lj4g3v1331660, Lj0g3v0131669, Lj3g3v2285480, Lj3g3v3690100, Lj5g3v0868260, Lj0g3v0179649, Lj6g3v0057840, Lj0g3v0020989, Lj1g3v5062590, Lj4g3v0450460, Lj4g3v0095170, Lj1g3v4515660, Lj0g3v0009109, Lj3g3v3085950,
Lj0g3v0060989, Lj5g3v1498070, Lj3g3v1113090, Lj0g3v0258449, Lj1g3v4080440, Lj6g3v2274700, Lj0g3v0044149, Lj1g3v2482370, Lj2g3v0533640, Lj1g3v4955280, Lj4g3v0758340, Lj5g3v1497820, Lj1g3v4317540, Lj3g3v2692960, Lj5g3v1208140, Lj2g3v0359190, Lj3g3v1473580, Lj4g3v0072460, Lj6g3v0776020, Lj0g3v0239899, Lj4g3v1881360, Lj6g3v0434000, Lj3g3v2387580, Lj1g3v0811880, Lj2g3v0742060,
Lj6g3v1887880, Lj0g3v0042329, Lj5g3v2013900, Lj0g3v0096999, Lj0g3v0281379, Lj0g3v0068449, Lj1g3v2559470, Lj5g3v1888370, Lj4g3v0096280, Lj0g3v0282739, Lj3g3v2401880, Lj2g3v1902050, Lj0g3v0095179, Lj0g3v0092469, Lj6g3v1126240, Lj2g3v0981480, Lj1g3v4515480, Lj0g3v0078899, Lj5g3v2013590, Lj4g3v2046260, Lj0g3v0279049, Lj1g3v2512590, Lj0g3v0193789, Lj5g3v0615340, Lj2g3v0104770,
Lj3g3v3033260, Lj1g3v1638730, Lj2g3v0126310, Lj5g3v1003810, Lj5g3v0403740, Lj3g3v0478070, Lj0g3v0191809, Lj0g3v0020919, Lj2g3v1623170, Lj5g3v0855870, Lj0g3v0036189, Lj3g3v1605080, Lj0g3v0120759, Lj0g3v0011529, Lj0g3v0266819, Lj2g3v1728790, Lj6g3v2006590, Lj0g3v0008979, Lj6g3v1915850, Lj4g3v2679660, Lj0g3v0242089, Lj0g3v0164669, Lj5g3v2099690, Lj4g3v2630970, Lj1g3v3329700,
Lj6g3v0716600, Lj0g3v0257319, Lj1g3v4012750, Lj4g3v2618240, Lj3g3v1667290, Lj1g3v0437880, Lj0g3v0275329, Lj1g3v4012800, Lj3g3v0680280, Lj1g3v4729180, Lj4g3v0880280, Lj0g3v0158429, Lj5g3v0878290, Lj0g3v0069849, Lj6g3v1038810, Lj3g3v3639840, Lj0g3v0244999, Lj1g3v4919870, Lj0g3v0033829, Lj0g3v0195689, Lj1g3v0948760, Lj0g3v0036329, Lj0g3v0058499, Lj0g3v0103609, Lj3g3v0428660,
Lj5g3v1117270, Lj3g3v1663480, Lj0g3v0035499, Lj0g3v0119059, Lj4g3v1614620, Lj0g3v0278889, Lj5g3v2183660, Lj0g3v0007669, Lj1g3v3904370, Lj0g3v0124449, Lj2g3v1925750, Lj2g3v0136520, Lj1g3v3891840, Lj3g3v1340350, Lj0g3v0257339, Lj3g3v1421820, Lj1g3v3767120, Lj2g3v1069370, Lj0g3v0172609, Lj2g3v2659320, Lj1g3v4317500, Lj5g3v0706470, Lj2g3v1510820, Lj0g3v0070489, Lj1g3v3464960,
Lj0g3v0040899, Lj4g3v1236960, Lj1g3v2376890, Lj4g3v2139260, Lj1g3v2862760, Lj4g3v1894740, Lj3g3v2873630, Lj0g3v0272329, Lj1g3v0639790, Lj6g3v0819150, Lj0g3v0008749, Lj3g3v2318320, Lj1g3v0841620, Lj0g3v0148179, Lj0g3v0082719, Lj4g3v0037560, Lj4g3v1983460, Lj5g3v0963140, Lj0g3v0021359, Lj0g3v0118659, Lj3g3v3082280, Lj0g3v0173849, Lj0g3v0034319, Lj4g3v0149400, Lj0g3v0189519,
Lj0g3v0008659, Lj3g3v0551850, Lj1g3v0244510, Lj1g3v0268880, Lj0g3v0018949, Lj0g3v0147719, Lj1g3v3116460, Lj0g3v0041089, Lj0g3v0228449, Lj4g3v3111670, Lj5g3v1913970, Lj0g3v0226469, Lj3g3v3236640, Lj1g3v2626090, Lj0g3v0256099, Lj0g3v0017239, Lj0g3v0107059, Lj5g3v0433500, Lj0g3v0226639, Lj5g3v1208060, Lj2g3v0911640, Lj1g3v1207850, Lj1g3v4957680, Lj4g3v0423010, Lj0g3v0183559,
Lj0g3v0020609, Lj3g3v3527270, Lj0g3v0056969, Lj1g3v4024040, Lj1g3v3716260, Lj3g3v0821110, Lj6g3v1589760, Lj1g3v4790820, Lj4g3v0450420, Lj4g3v2313640, Lj0g3v0067059, Lj0g3v0233919, Lj3g3v0139570, Lj3g3v0478110, Lj2g3v1984140, Lj0g3v0230739, Lj1g3v3642070, Lj1g3v3948100, Lj0g3v0119689, Lj2g3v2246180, Lj4g3v1972130, Lj0g3v0253279, Lj1g3v1386530, Lj0g3v0141119, Lj1g3v0764300,
Lj3g3v2991320, Lj5g3v0659870, Lj3g3v2921050, Lj5g3v1341900, Lj4g3v0632200, Lj3g3v2247160, Lj0g3v0211059, Lj4g3v2573650, Lj1g3v4139420, Lj6g3v0920280, Lj2g3v0571610, Lj0g3v0276569, Lj0g3v0014249, Lj2g3v0286990, Lj2g3v0621050, Lj4g3v2754340, Lj0g3v0019579, Lj3g3v0681760, Lj2g3v1984460, Lj0g3v0022669, Lj1g3v1515810, Lj3g3v1527670, Lj2g3v2661830, Lj0g3v0100929, Lj4g3v3114710,
Lj4g3v1876820, Lj2g3v0673810, Lj0g3v0106349, Lj2g3v2507910, Lj3g3v0718330, Lj0g3v0020099, Lj3g3v2309990, Lj1g3v4014000, Lj1g3v0465590, Lj0g3v0124799, Lj2g3v0724280, Lj4g3v1273840, Lj0g3v0045169, Lj1g3v2941940, Lj3g3v3639120, Lj0g3v0048449, Lj0g3v0043679, Lj0g3v0080489, Lj6g3v0410450, Lj6g3v0857940, Lj0g3v0023589, Lj5g3v0612020, Lj0g3v0013249, Lj4g3v0336680, Lj6g3v2274920,
Lj0g3v0074909, Lj0g3v0163769, Lj4g3v0987830, Lj1g3v3244560, Lj2g3v0415210, Lj1g3v2983430, Lj0g3v0124579, Lj5g3v0670350, Lj1g3v1183600, Lj0g3v0190979, Lj0g3v0060519, Lj0g3v0170309, Lj5g3v0962780, Lj0g3v0089389, Lj1g3v4763720, Lj4g3v0331610, Lj2g3v1068450, Lj0g3v0068199, Lj0g3v0014099, Lj2g3v2087950, Lj0g3v0261859, Lj1g3v0913230, Lj0g3v0073449, Lj0g3v0014319, Lj0g3v0101859,
Lj1g3v4420040, Lj1g3v0318620, Lj2g3v1834010, Lj6g3v1984460, Lj0g3v0136249, Lj0g3v0002179, Lj5g3v0845600, Lj0g3v0183699, Lj0g3v0219849, Lj1g3v2941930, Lj0g3v0017299, Lj0g3v0178309, Lj0g3v0012179, Lj2g3v3019680, Lj0g3v0002909, Lj4g3v1968810, Lj0g3v0213409, Lj0g3v0167869, Lj1g3v4302190, Lj0g3v0032759, Lj3g3v0718730, Lj1g3v3555810, Lj0g3v0252279, Lj1g3v2977040, Lj0g3v0133609,
Lj5g3v0108630, Lj0g3v0249599, Lj2g3v0621120, Lj0g3v0161159, Lj0g3v0277669, Lj4g3v1212420, Lj0g3v0198439, Lj6g3v1334260, Lj0g3v0035569, Lj1g3v1479430, Lj1g3v4012760, Lj6g3v0857770, Lj0g3v0060949, Lj4g3v0768580, Lj1g3v2608090, Lj4g3v0975470, Lj3g3v0966430, Lj1g3v4093300, Lj4g3v0120280, Lj1g3v3329330, Lj1g3v3329390, Lj6g3v0315090, Lj4g3v1881480, Lj4g3v0120000, Lj0g3v0235249,
Lj2g3v2088400, Lj3g3v3541710, Lj0g3v0071529, Lj0g3v0073759, Lj0g3v0199629, Lj4g3v0879150, Lj1g3v2941990, Lj3g3v2575640, Lj3g3v2318140, Lj1g3v4668120, Lj2g3v2985980, Lj4g3v3061520, Lj6g3v1008120, Lj1g3v2923020, Lj0g3v0179019, Lj4g3v1635210, Lj3g3v0966530, Lj6g3v0000080, Lj4g3v1288520, Lj0g3v0217749, Lj3g3v1132360, Lj0g3v0142239, Lj1g3v2143340, Lj3g3v0370480, Lj4g3v1658870,
Lj4g3v1720890, Lj0g3v0005249, Lj1g3v3407640, Lj0g3v0059399, Lj3g3v0965630, Lj2g3v2794570, Lj0g3v0099299, Lj0g3v0176849, Lj0g3v0242139, Lj0g3v0133629, Lj3g3v1790290, Lj2g3v2089560, Lj3g3v0429240, Lj1g3v3328830, Lj0g3v0127649, Lj4g3v1200870, Lj0g3v0208129, Lj0g3v0039249, Lj0g3v0145489, Lj4g3v2140140, Lj4g3v0450150, Lj4g3v0486110, Lj1g3v4528460, Lj1g3v1091280, Lj0g3v0258599,
Lj0g3v0191059, Lj0g3v0137459, Lj0g3v0074859, Lj4g3v1315020, Lj0g3v0075709, Lj1g3v5021010, Lj0g3v0234949, Lj0g3v0279369, Lj3g3v1114720, Lj1g3v0593700, Lj0g3v0207809, Lj6g3v0740000, Lj0g3v0178299, Lj2g3v2537500, Lj0g3v0240869, Lj2g3v0632220, Lj5g3v1548850, Lj4g3v0524590, Lj0g3v0035549, Lj1g3v4082110, Lj0g3v0123979, Lj1g3v3368860, Lj5g3v0998900, Lj4g3v1388190, Lj1g3v0786160,
Lj0g3v0131499, Lj0g3v0281589, Lj1g3v4226700, Lj0g3v0235079, Lj2g3v1985230, Lj5g3v1117120, Lj0g3v0013729, Lj2g3v0635540, Lj0g3v0195429, Lj5g3v1615830, Lj3g3v2476550, Lj2g3v2016210, Lj4g3v1534910, Lj5g3v0962810, Lj5g3v1548770, Lj0g3v0223739, Lj3g3v2316590, Lj6g3v0607220, Lj0g3v0056309, Lj1g3v3642120, Lj5g3v0528810, Lj1g3v4790890, Lj2g3v0776810, Lj3g3v0730310, Lj4g3v0148810,
Lj0g3v0033089, Lj1g3v4484110, Lj2g3v0263730, Lj6g3v1088830, Lj5g3v1598570, Lj2g3v2103030, Lj6g3v2204860, Lj0g3v0223319, Lj6g3v1422200, Lj0g3v0189969, Lj4g3v0620390, Lj3g3v2920840, Lj3g3v3016620, Lj0g3v0047259, Lj1g3v5062470, Lj0g3v0281469, Lj1g3v3384740, Lj3g3v0428590, Lj0g3v0074139, Lj1g3v1147340, Lj1g3v1525880, Lj0g3v0172379, Lj0g3v0011949, Lj0g3v0221459, Lj5g3v0615540,
Lj4g3v0450870, Lj5g3v0841040, Lj1g3v4863060, Lj3g3v0549660, Lj4g3v2366230, Lj3g3v3337550, Lj0g3v0002609, Lj1g3v4012610, Lj0g3v0049899, Lj6g3v1915630, Lj4g3v2616120, Lj5g3v0681260, Lj4g3v2140230, Lj0g3v0017579, Lj3g3v3523850, Lj0g3v0132199, Lj0g3v0173229, Lj1g3v2582200, Lj0g3v0178039, Lj5g3v1341890, Lj0g3v0022959, Lj0g3v0165719, Lj6g3v1018480, Lj3g3v3627840, Lj0g3v0200639,
Lj1g3v3116590, Lj1g3v1526320, Lj5g3v0962440, Lj5g3v0473590, Lj2g3v2293730, Lj0g3v0074489, Lj5g3v0931650, Lj2g3v0919470, Lj3g3v0965750, Lj3g3v3376010, Lj1g3v3609560, Lj0g3v0140649, Lj5g3v1326740, Lj1g3v2184190, Lj0g3v0270709, Lj5g3v1533310, Lj2g3v0637000, Lj0g3v0117439, Lj3g3v2482020, Lj0g3v0121879, Lj0g3v0074149, Lj1g3v4457750, Lj0g3v0271319, Lj1g3v3381310, Lj0g3v0277279,
Lj3g3v3031050, Lj0g3v0096979, Lj0g3v0165709, Lj0g3v0271509, Lj0g3v0147759, Lj1g3v1317010, Lj6g3v2274350, Lj2g3v1988650, Lj0g3v0022899, Lj3g3v2661910, Lj1g3v4012870, Lj1g3v3948130, Lj0g3v0060299, Lj5g3v1950860, Lj6g3v2275210, Lj2g3v2511060, Lj1g3v0514170, Lj1g3v1183470, Lj0g3v0113039, Lj0g3v0226059, Lj0g3v0228249, Lj2g3v0301190, Lj0g3v0271329, Lj4g3v0866460, Lj2g3v1483010,
Lj4g3v0510150, Lj3g3v3453440, Lj3g3v2315310, Lj5g3v1776160, Lj0g3v0066249, Lj0g3v0138169, Lj5g3v1696790, Lj1g3v1991590, Lj0g3v0104319, Lj1g3v3329770, Lj0g3v0153669, Lj2g3v0777390, Lj6g3v1753300, Lj2g3v1194210, Lj2g3v0276740, Lj0g3v0103759, Lj0g3v0191819, Lj3g3v0797320, Lj0g3v0062389, Lj3g3v1113070, Lj1g3v3705020, Lj4g3v2400920, Lj0g3v0112299, Lj0g3v0227099, Lj2g3v0523400,
Lj0g3v0090649, Lj1g3v2268330, Lj0g3v0136609, Lj5g3v1003400, Lj2g3v1014480, Lj1g3v3330240, Lj0g3v0243239, Lj0g3v0018279, Lj1g3v1787940, Lj3g3v0421680, Lj1g3v3023560, Lj5g3v2099640, Lj5g3v1962290, Lj4g3v0630810, Lj0g3v0118579, Lj1g3v4819940, Lj3g3v3747850, Lj2g3v2878270, Lj3g3v0807650, Lj4g3v1388470, Lj4g3v3002350, Lj0g3v0101849, Lj1g3v1362080, Lj0g3v0114579, Lj3g3v2172640,
Lj6g3v1549210, Lj0g3v0072389, Lj1g3v1288020, Lj4g3v2618290, Lj2g3v2795600, Lj3g3v1113590, Lj0g3v0112899, Lj0g3v0089169, Lj0g3v0287629, Lj1g3v0112750, Lj0g3v0032659, Lj0g3v0286289, Lj0g3v0016429, Lj3g3v0936590, Lj0g3v0059859, Lj5g3v1207870, Lj1g3v4012900, Lj0g3v0147099, Lj0g3v0265519, Lj3g3v0397190, Lj1g3v0426760, Lj0g3v0142679, Lj3g3v2808020, Lj4g3v1880570, Lj4g3v0151580,
Lj1g3v4106950.2, Lj0g3v0055499, Lj0g3v0225649, Lj4g3v2118280, Lj0g3v0103489, Lj0g3v0144459, Lj5g3v2029580, Lj5g3v2013880, Lj4g3v0450920, Lj1g3v2404370, Lj5g3v0802960, Lj0g3v0227049, Lj1g3v1548920, Lj0g3v0012229, Lj0g3v0152409, Lj2g3v3163980, Lj0g3v0002949, Lj3g3v3236680, Lj0g3v0288409, Lj6g3v0925920, Lj0g3v0153549, Lj2g3v1705420, Lj0g3v0235989, Lj2g3v0265430, Lj0g3v0043199,
Lj4g3v3099230, Lj5g3v1073630, Lj0g3v0179279, Lj1g3v3444020, Lj4g3v2215240, Lj0g3v0141479, Lj1g3v0244370, Lj2g3v2017380, Lj0g3v0099589, Lj2g3v2843580, Lj4g3v2120460, Lj3g3v1631660, Lj2g3v0660300, Lj4g3v2704890, Lj3g3v1739260, Lj0g3v0026769, Lj6g3v0898630, Lj0g3v0088709, Lj1g3v0395890, Lj4g3v2265240, Lj1g3v4484130, Lj3g3v3241030, Lj1g3v1207800, Lj0g3v0054609, Lj3g3v1340400,
Lj0g3v0178949, Lj4g3v2139340, Lj4g3v2214960, Lj0g3v0171889, Lj4g3v0409430, Lj0g3v0114719, Lj3g3v0257340, Lj0g3v0229289, Lj6g3v1333160, Lj5g3v0614630, Lj5g3v0681110, Lj0g3v0091389, Lj4g3v0335760, Lj0g3v0178279, Lj1g3v2140790, Lj1g3v4692900, Lj3g3v0423930, Lj0g3v0184039, Lj1g3v1525940, Lj4g3v3113340, Lj0g3v0080869, Lj0g3v0174629, Lj4g3v1062130, Lj0g3v0013379, Lj1g3v0318260,
Lj0g3v0141159, Lj1g3v2977090, Lj0g3v0195539, Lj1g3v4914270, Lj3g3v1113030, Lj0g3v0118399, Lj1g3v4764160, Lj5g3v2099720, Lj1g3v0262010, Lj0g3v0102569, Lj6g3v0437400, Lj0g3v0069999, Lj5g3v0963110, Lj0g3v0256059, Lj0g3v0120989, Lj2g3v0912000, Lj5g3v1131970, Lj5g3v1176790, Lj0g3v0122699, Lj0g3v0065419, Lj4g3v1438600, Lj2g3v1670740, Lj0g3v0210309, Lj0g3v0121679, Lj0g3v0285569,
Lj3g3v3261500, Lj3g3v2848810, Lj1g3v2584600, Lj0g3v0249309, Lj1g3v0579550, Lj5g3v1207880, Lj1g3v5034650, Lj0g3v0015909, Lj2g3v1389430, Lj6g3v1753280, Lj1g3v1478280, Lj0g3v0048069, Lj2g3v3339060, Lj4g3v2093770, Lj6g3v0657740, Lj1g3v2952300, Lj1g3v2941780, Lj2g3v0533580, Lj0g3v0280089, Lj2g3v2877200, Lj3g3v2807880, Lj3g3v3752100, Lj4g3v2628770, Lj1g3v2625930, Lj2g3v2878260,
Lj4g3v0484400, Lj5g3v2242520, Lj1g3v2280620, Lj5g3v1168770, Lj0g3v0040309, Lj2g3v3319020, Lj2g3v3106160, Lj3g3v3527090, Lj0g3v0114729, Lj3g3v0234070, Lj4g3v2655230, Lj5g3v1769400, Lj3g3v0742550, Lj0g3v0217039, Lj6g3v0000070, Lj0g3v0244449, Lj1g3v3690060, Lj0g3v0152429, Lj4g3v0095140, Lj0g3v0058029, Lj4g3v2375040, Lj6g3v1249670, Lj2g3v2017280, Lj1g3v3313170, Lj2g3v2291660,
Lj3g3v1789050, Lj0g3v0145119, Lj1g3v2682540, Lj4g3v2400860, Lj2g3v0300180, Lj4g3v0770890, Lj1g3v1788050, Lj6g3v0270780, Lj5g3v1602230, Lj0g3v0221989, Lj5g3v0962820, Lj0g3v0278689, Lj0g3v0183909, Lj0g3v0079479, Lj3g3v3386670, Lj2g3v1455070, Lj0g3v0231519, Lj2g3v0205780, Lj5g3v0528910, Lj0g3v0108489, Lj3g3v3360940, Lj1g3v4419860, Lj0g3v0037209, Lj0g3v0276289, Lj0g3v0124859,
Lj2g3v2560050, Lj0g3v0084239, Lj4g3v0340680, Lj1g3v4339000, Lj0g3v0181329, Lj0g3v0196069, Lj4g3v2539330, Lj0g3v0230659, Lj6g3v0028880, Lj1g3v0450140, Lj5g3v0615350, Lj3g3v1074960, Lj3g3v2576260, Lj4g3v0758010, Lj0g3v0017319, Lj1g3v2068820, Lj4g3v3057210, Lj1g3v4103640, Lj0g3v0110689, Lj1g3v5059320, Lj0g3v0218249, Lj6g3v1931780, Lj1g3v0672350, Lj0g3v0165169, Lj0g3v0100319,
Lj3g3v3032060, Lj2g3v0025860, Lj0g3v0164169, Lj1g3v3580420, Lj0g3v0113719, Lj0g3v0081169, Lj1g3v2001880, Lj0g3v0165909, Lj2g3v0945240, Lj3g3v3525980, Lj0g3v0062139, Lj0g3v0119009, Lj1g3v3024040, Lj4g3v1062230, Lj1g3v1785980, Lj0g3v0110299, Lj0g3v0132989, Lj0g3v0083769, Lj0g3v0182069, Lj1g3v3116500, Lj0g3v0046979, Lj0g3v0139349, Lj0g3v0017709, Lj0g3v0080079, Lj5g3v0391450,
Lj5g3v0434860, Lj0g3v0188119, Lj6g3v0435110, Lj0g3v0276169, Lj1g3v3833740, Lj2g3v2001660, Lj0g3v0168939, Lj4g3v2120470, Lj1g3v4579550, Lj0g3v0011219, Lj4g3v0462720, Lj4g3v1534980, Lj0g3v0087599, Lj0g3v0217249, Lj5g3v1697840, Lj0g3v0098089, Lj3g3v0950430, Lj2g3v2878250, Lj2g3v1022280, Lj0g3v0081019, Lj3g3v1297250, Lj3g3v1642020, Lj0g3v0003619, Lj2g3v1729110, Lj5g3v2244580,
Lj4g3v0014330, Lj3g3v2577180, Lj6g3v1931460, Lj4g3v0575360, Lj1g3v4830670, Lj3g3v1993810, Lj1g3v4515900, Lj0g3v0010879, Lj0g3v0237069, Lj2g3v0044810, Lj0g3v0012609, Lj2g3v2540620, Lj4g3v1983630, Lj4g3v0879210, Lj3g3v0429620, Lj0g3v0157869, Lj6g3v1812180, Lj2g3v2337390, Lj2g3v0000010, Lj1g3v4516130, Lj2g3v1069080, Lj0g3v0050429, Lj2g3v1280030, Lj6g3v1931800, Lj0g3v0147669,
Lj4g3v2179190, Lj0g3v0128139, Lj0g3v0009179, Ljmitog3v0000760, Lj6g3v2017570, Lj2g3v3373160, Lj0g3v0142519, Lj3g3v2908380, Lj1g3v2724940, Lj2g3v3315670, Lj1g3v1182260, Lj6g3v0935860, Lj0g3v0284979, Lj0g3v0200989, Lj1g3v1169740, Lj1g3v0579460, Lj0g3v0115979, Lj2g3v1155460, Lj5g3v1004100, Lj2g3v2560060, Lj0g3v0061929, Lj0g3v0222499, Lj0g3v0061619, Lj0g3v0199859, Lj0g3v0264959,
Lj3g3v2809110, Lj0g3v0022129, Lj0g3v0115129, Lj2g3v0077550, Lj0g3v0049359, Lj0g3v0124269, Lj1g3v1786130, Lj0g3v0258369, Lj1g3v0651960, Lj5g3v0841320, Lj0g3v0252739, Lj3g3v1604030, Lj0g3v0096819, Lj6g3v0819120, Lj3g3v2481990, Lj1g3v0785870, Lj4g3v1151770, Lj1g3v1768940, Lj5g3v0509680, Lj1g3v4807670, Lj2g3v1455180, Lj1g3v0785990, Lj0g3v0241439, Lj0g3v0043179, Lj3g3v1297200

Regulon: Lj1g3v2377980 targets
